Cobalamine/B12 biosynthesis in Candidatus Symbiobacter mobilis CR

Genome GCF_000477435.1 (Betaproteobacteria); 2 of 24 orthologous groups present.

- PduO, Cob(II)alamin adenosyltransferase (COG2096; EC 2.5.1.17): CENROD_RS10655 (WP_022776105.1, 205 aa)
  (1) 2 cob(II)alamin + reduced [electron-transfer flavoprotein] + 2 ATP = 2 adenosylcob(III)alamin + 2 triphosphate + oxidized [electron-transfer flavoprotein] + 3 H(+). (2) 2 cob(II)yrinate a,c diamide + reduced [electron-transfer flavoprotein] + 2 ATP = 2 adenosylcob(III)yrinate a,c-diamide + 2 triphosphate + oxidized [electron-transfer flavoprotein] + 3 H(+)
- CbiB, Cobalamin biosynthesis protein CobD/CbiB (COG1270; EC 6.3.1.10): CENROD_RS08270 (WP_022774364.1, 325 aa)
  (1) (R)-1-aminopropan-2-yl phosphate + adenosylcob(III)yrate + ATP = adenosylcob(III)inamide phosphate + ADP + phosphate + H(+). (2) (R)-1-aminopropan-2-ol + adenosylcob(III)yrate + ATP = adenosylcob(III)inamide + ADP + phosphate + H(+)
Not found in this genome: CysG (COG0007), CobF (COG2243), CobJ (COG1010), CobM (COG2875), CobK (COG2099), CobL (COG2241), CobL (COG2242), CobH (COG2082), CobB (COG1797), CobN (COG1429), CobT2 (COG4547), BtuR (COG2109), CobQ (COG1492), CobY (COG2266), CobU (COG2087), CobS (COG0368), CbiK (COG4822), SirB (COG2138), CbiG (COG2073), CbiD (COG1903), CobT (COG2038), CbiZ (COG1865)
